Organism: Oropetium thomaeum
Source: MapMan bin assignment (PLAZA 5.0)

Genes assigned to this bin (1):
- Ot_Chr2_gn32510

MapMan bin: Cell wall organisation > cellulose > cellulose synthase complex (CSC) > microtubule-dependent CSC insertion > regulatory protein (CSI)
Identifier: 21.1.1.4.2
Parent bin: Cell wall organisation > cellulose > cellulose synthase complex (CSC) > microtubule-dependent CSC insertion
